Protein lipoylation via endogenous pathway in Leishmania braziliensis

Class: Protein modification. Proteins placed by automatic annotation (unreviewed entries).

Other members. Genes: LBRM_35_3300 (A4HPH4)
